Phospholipid metabolism in Paenibacillus montanisoli

Class: Lipid metabolism. Proteins placed by automatic annotation (unreviewed entries).

Member: acyl phosphate:glycerol-3-phosphate acyltransferase (EC 2.3.1.275). Genes: plsY (DL346_13505, A0A328U7F8)
  an acyl phosphate + sn-glycerol 3-phosphate = a 1-acyl-sn-glycero-3-phosphate + phosphate [RHEA:34075]
Member: phosphate acyltransferase (EC 2.3.1.274). Genes: plsX (DL346_12930, A0A328U7E7)
  a fatty acyl-[ACP] + phosphate = an acyl phosphate + holo-[ACP] [RHEA:42292]
